Organism: Physcomitrium patens
Source: MapMan bin assignment (MapMan store resource 542)

Component Pex5 (1):
pp3c14_5170v3.1

Component Pex7 (2):
pp3c15_2410v3.1, pp3c17_8040v3.1

MapMan bin: Protein translocation > peroxisome > importomer translocation system > cargo-receptor system
Identifier: 23.4.1.1
Parent bin: Protein translocation > peroxisome > importomer translocation system
Child terms with annotated genes: Protein translocation > peroxisome > importomer translocation system > cargo-receptor system > component Pex5 (1); Protein translocation > peroxisome > importomer translocation system > cargo-receptor system > component Pex7 (2)
